Nitrate reduction (assimilation) in Fontibacillus panacisegetis

Class: Nitrogen metabolism. Proteins placed by automatic annotation (unreviewed entries).

Other members. Genes: SAMN04488542_11358 (A0A1G7MCG3), SAMN04488542_12587 (A0A1G7RDP3), FHR92_001151 (A0A7W3SR19), FHR92_003198 (A0A7W3XSM0)
